Ptpn13
Organism: Rattus norvegicus (translated from human by orthology)
Modification: phosphorylation

Substrates and sites (the sources may list a subunit or partner of the modifying enzyme):
1. Insr: Tyr1000 [SIGNOR; PMID 15611135]; Tyr1186 [SIGNOR; PMID 15611135]; Tyr1190 [SIGNOR; PMID 15611135]; Tyr1191 [SIGNOR; PMID 15611135]
2. Nfkbia: Tyr42 [SIGNOR; PMID 11106428]